EMBL GEMs Vibrio metschnikovii CIP 69 14: Fatty Acid Metabolism
Organism: Vibrio metschnikovii CIP 69 14
8 reactions and 5 genes.
The model file names no subsystems; reactions are grouped by the subsystem or pathway that their identifiers have in BiGG, VMH, KEGG or MetaCyc, so a group may be only a fragment of its pathway.

1. Palmitoyl CoA desaturase  n C160CoA   n C161CoA (DESAT16), EC 1.14.19.1
   H+ + NADPH + O2 + Palmitoyl-CoA (n-C16:0CoA) => 2 H2O + Hexadecenoyl-CoA (n-C16:1CoA) + NADP+  (cytosol)
   Genes: DYH36_RS13935

2. Stearoyl CoA desaturase  n C180CoA   n C181CoA (DESAT18), EC 1.14.19.1
   H+ + NADPH + O2 + Stearoyl-CoA (n-C18:0CoA) => 2 H2O + NADP+ + Octadecenoyl-CoA (n-C18:1CoA)  (cytosol)
   Genes: DYH36_RS13935

3. Fatty acid oxidation (tetradecanoate) (FAO1)
   ATP + 7 CoA + 6 FAD + 6 H2O + 6 NAD+ + Tetradecanoate (n-C14:0) => 7 Acetyl-CoA + AMP + 6 FADH2 + 6 H+ + 6 NADH + Diphosphate  (cytosol)
   Genes: fadB and fadA and fadE and fadD

4. PLCD
   H2O + Phosphatidyl 1D myo inositol => 1,2-Diacyl-sn-glycerol (dihexadecanoyl, n-C16:0) + H+ + 1D-myo-Inositol 1-phosphate  (cytosol)

5. PLIPA1E160, EC 3.1.1.32
   H2O + Phosphatidylethanolamine (dihexadecanoyl, n-C16:0) => 2-Acyl-sn-glycero-3-phosphoethanolamine (n-C16:0) + H+ + Hexadecanoate (n-C16:0)  (cytosol)

6. Fatty acid oxidation (n-C16:0) (FAO2)
   ATP + 8 CoA + 7 FAD + 7 H2O + Hexadecanoate (n-C16:0) + 7 NAD+ => 8 Acetyl-CoA + AMP + 7 FADH2 + 7 H+ + 7 NADH + Diphosphate  (cytosol)
   Genes: fadB and fadA and fadE and fadD

7. PLIPA1E180, EC 3.1.1.32
   H2O + Phosphatidylethanolamine (dioctadecanoyl, n-C18:0) => 2-Acyl-sn-glycero-3-phosphoethanolamine (n-C18:0) + H+ + Octadecanoate (n-C18:0)  (cytosol)

8. Fatty acid oxidation (octadecanoate) (FAO3)
   ATP + 9 CoA + 8 FAD + 8 H2O + 8 NAD+ + Octadecanoate (n-C18:0) => 9 Acetyl-CoA + AMP + 8 FADH2 + 8 H+ + 8 NADH + Diphosphate  (cytosol)
   Genes: fadB and fadA and fadE and fadD

Genes: DYH36_RS13935, fadB, fadA, fadE, fadD